EMBL GEMs Roseivivax roseus DSM 23042: Transport, Outer Membrane Porin
Organism: Roseivivax roseus DSM 23042
72 reactions and 3 genes.
The model file names no subsystems; reactions are grouped by the subsystem or pathway that their identifiers have in BiGG, VMH, KEGG or MetaCyc, so a group may be only a fragment of its pathway.

- 2',3'-Cyclic AMP [extracellular space] <-> 2',3'-Cyclic AMP [periplasm]. 23cAMP transport via diffusion (extracellular to periplasm), no gene assigned.
- 2',3'-Cyclic CMP [extracellular space] <-> 2',3'-Cyclic CMP [periplasm]. 23cCMP transport via diffusion (extracellular to periplasm), no gene assigned.
- 2',3'-Cyclic GMP [extracellular space] <-> 2',3'-Cyclic GMP [periplasm]. 23cGMP transport via diffusion (extracellular to periplasm), no gene assigned.
- 2',3'-Cyclic UMP [extracellular space] <-> 2',3'-Cyclic UMP [periplasm]. 23cUMP transport via diffusion (extracellular to periplasm), no gene assigned.
- Acetate [extracellular space] <-> Acetate [periplasm]. Acetate transport via diffusion (extracellular to periplasm), encoded by WP_092688429.1 or WP_092693596.1.
- Agmatine [extracellular space] <-> Agmatine [periplasm]. Agmatine transport via diffusion (extracellular to periplasm), no gene assigned.
- N-Acetyl-D-glucosamine(anhydrous)N-Acetylmuramic acid [extracellular space] <-> N-Acetyl-D-glucosamine(anhydrous)N-Acetylmuramic acid [periplasm]. GlcNAc-anhMurNAc transport via diffusion (extracellular to periplasm), no gene assigned.
- Arsenite [extracellular space] <-> Arsenite [periplasm]. Arsenite transport via diffusion (extracellular to periplasm), no gene assigned.
- L-Aspartate [extracellular space] <-> L-Aspartate [periplasm]. L-aspartate transport via diffusion (extracellular to periplasm), no gene assigned.
- Butanesulfonate [extracellular space] <-> Butanesulfonate [periplasm]. Butanesulfonate transport via diffusion (extracellular to periplasm), encoded by WP_092688429.1 or WP_092693596.1.
- Butyrate (n-C4:0) [extracellular space] <-> Butyrate (n-C4:0) [periplasm]. Butyrate transport via diffusion (extracellular to periplasm), encoded by WP_092688429.1 or WP_092693596.1.
- Calcium [extracellular space] <-> Calcium [periplasm]. Calcium (Ca+2) transport via diffusion (extracellular to periplasm) (EC 3.6.3.8), encoded by WP_092688429.1 or WP_092693596.1.
- Cadmium [extracellular space] <-> Cadmium [periplasm]. Cadmium (Cd+2) transport via diffusion (extracellular to periplasm), encoded by WP_092688429.1 or WP_092693596.1.
- Chloride [extracellular space] <-> Chloride [periplasm]. Chloride (Cl-1) transport via diffusion (extracellular to periplasm), encoded by WP_092688429.1 or WP_092693596.1.
- CO2 [extracellular space] <-> CO2 [periplasm]. CO2 transport via diffusion (extracellular to periplasm), encoded by WP_092688429.1 or WP_092693596.1.
- Co2+ [extracellular space] <-> Co2+ [periplasm]. Cobalt (Co+2) transport via diffusion (extracellular to periplasm), encoded by WP_092688429.1 or WP_092693596.1.
- Cu2+ [extracellular space] <-> Cu2+ [periplasm]. Copper (Cu+2) transport via diffusion (extracellular to periplasm), encoded by WP_092688429.1 or WP_092693596.1.
- Cu+ [extracellular space] <-> Cu+ [periplasm]. Copper (Cu+1) transport via diffusion (extracellular to periplasm), encoded by WP_092688429.1 or WP_092693596.1.
- Cytidine [extracellular space] <-> Cytidine [periplasm]. Cytidine transport via diffusion (extracellular to periplasm), no gene assigned.
- D Arabinose [extracellular space] <-> D Arabinose [periplasm]. D-arabinose transport via diffusion (extracellular to periplasm), encoded by WP_092695275.1.
- Decanoate (n-C10:0) [extracellular space] <-> Decanoate (n-C10:0) [periplasm]. Decanoate transport via diffusion (extracellular to periplasm), no gene assigned.
- Ethanolamine [extracellular space] <-> Ethanolamine [periplasm]. Ethanolamine transport via diffusion (extracellular), no gene assigned.
- Ethanesulfonate [extracellular space] <-> Ethanesulfonate [periplasm]. Ethanesulfonate transport via diffusion (extracellular to periplasm), encoded by WP_092688429.1 or WP_092693596.1.
- Ethanol [extracellular space] <-> Ethanol [periplasm]. Ethanol transport via diffusion (extracellular to periplasm), encoded by WP_092688429.1 or WP_092693596.1.
- Fe2+ [extracellular space] <-> Fe2+ [periplasm]. Iron (II) transport via diffusion (extracellular to periplasm), encoded by WP_092688429.1 or WP_092693596.1.
- Fe3+ [extracellular space] <-> Fe3+ [periplasm]. Iron (III) transport via diffusion (extracellular to periplasm), encoded by WP_092688429.1 or WP_092693596.1.
- Sn-Glycero-3-phosphocholine [extracellular space] <-> Sn-Glycero-3-phosphocholine [periplasm]. Glycero-3-phosphocholine transport via diffusion (extracellular to periplasm), no gene assigned.
- Sn-Glycero-3-phospho-1-inositol [extracellular space] <-> Sn-Glycero-3-phospho-1-inositol [periplasm]. Glycero-3-phospho-1-inositol transport via diffusion (extracellular to periplasm), no gene assigned.
- Glycerophosphoserine [extracellular space] <-> Glycerophosphoserine [periplasm]. Glycerophosphserine transport via diffusion (extracellular to periplasm), no gene assigned.
- L-Galactonate [extracellular space] <-> L-Galactonate [periplasm]. L-galactonate transport via diffusion (extracellular to periplasm), no gene assigned.
- D-Glucuronate [extracellular space] <-> D-Glucuronate [periplasm]. D-glucuronat transport via diffusion (extracellular to periplasm), encoded by WP_092688429.1 or WP_092693596.1.
- Glycine betaine [extracellular space] <-> Glycine betaine [periplasm]. Glycine betaine transport via diffusion (extracellular to periplasm), no gene assigned.
- Glycerol 2-phosphate [extracellular space] <-> Glycerol 2-phosphate [periplasm]. Glycerol-2-phosphate transport via diffusion (extracellular to periplasm), no gene assigned.
- Glycerol [extracellular space] <-> Glycerol [periplasm]. Glycerol transport via diffusion (extracellular to periplasm), encoded by WP_092688429.1 or WP_092693596.1.
- Guanosine [extracellular space] <-> Guanosine [periplasm]. Guanosine transport via diffusion (extracellular to periplasm), no gene assigned.
- H2O [extracellular space] <-> H2O [periplasm]. H2O transport via diffusion (extracellular to periplasm), encoded by WP_092688429.1 or WP_092693596.1 (can also be spontaneous).
- Hydrogen sulfide [extracellular space] <-> Hydrogen sulfide [periplasm]. H2s transport via diffusion (extracellular to periplasm), no gene assigned.
- H2 [extracellular space] <-> H2 [periplasm]. Hydrogen transport via diffusion (extracellular to periplasm), encoded by WP_092688429.1 or WP_092693596.1.
- Hg2+ [extracellular space] <-> Hg2+ [periplasm]. Mercury (Hg+2) transport via diffusion (extracellular to periplasm), no gene assigned.
- L-Histidine [extracellular space] <-> L-Histidine [periplasm]. L-histidine transport via diffusion (extracellular to periplasm), no gene assigned.
- H+ [extracellular space] <-> H+ [periplasm]. Proton transport via diffusion (extracellular to periplasm), encoded by WP_092688429.1 or WP_092693596.1.
- Hypoxanthine [extracellular space] <-> Hypoxanthine [periplasm]. Hypoxanthine transport via diffusion (extracellular to periplasm), encoded by WP_092688429.1 or WP_092693596.1.
- L-Isoleucine [extracellular space] <-> L-Isoleucine [periplasm]. L-isoleucine transport via diffusion (extracellular to periplasm), encoded by WP_092688429.1 or WP_092693596.1.
- Isethionic acid [extracellular space] <-> Isethionic acid [periplasm]. Isethionate transport via diffusion (extracellular to periplasm), encoded by WP_092688429.1 or WP_092693596.1.
- Potassium [extracellular space] <-> Potassium [periplasm]. Potassium transport via diffusion (extracellular to periplasm), encoded by WP_092688429.1 or WP_092693596.1.
- L-Leucine [extracellular space] <-> L-Leucine [periplasm]. L-leucine transport via diffusion (extracellular to periplasm), encoded by WP_092688429.1 or WP_092693596.1.
- L-Lysine [extracellular space] <-> L-Lysine [periplasm]. L-lysine transport via diffusion (extracellular to periplasm), encoded by WP_092688429.1 or WP_092693596.1.
- Methanol [extracellular space] <-> Methanol [periplasm]. Methanol transport via diffusion (extracellular to periplasm), encoded by WP_092688429.1 or WP_092693596.1.
- Magnesium [extracellular space] <-> Magnesium [periplasm]. Magnesium (Mg+2) transport via diffusion (extracellular to periplasm), encoded by WP_092688429.1 or WP_092693596.1.
- Mn2+ [extracellular space] <-> Mn2+ [periplasm]. Manganese (Mn+2) transport via diffusion (extracellular to periplasm), encoded by WP_092688429.1 or WP_092693596.1.
- Molybdate [extracellular space] <-> Molybdate [periplasm]. Molybdate transport via diffusion (extracellular to periplasm), encoded by WP_092688429.1 or WP_092693596.1.
- Methanesulfonate [extracellular space] <-> Methanesulfonate [periplasm]. Methanesulfonate transport via diffusion (extracellular to periplasm), encoded by WP_092688429.1 or WP_092693596.1.
- Sodium [extracellular space] <-> Sodium [periplasm]. Sodium transport via diffusion (extracellular to periplasm), encoded by WP_092688429.1 or WP_092693596.1.
- Ammonium [extracellular space] <-> Ammonium [periplasm]. Ammonia transport via diffusion (extracellular to periplasm), encoded by WP_092688429.1 or WP_092693596.1 (can also be spontaneous).
- Nickel [extracellular space] <-> Nickel [periplasm]. Nickel transport via diffusion (extracellular to periplasm), encoded by WP_092688429.1 or WP_092693596.1.
- Nitrite [extracellular space] <-> Nitrite [periplasm]. Nitrite transport via diffusion (extracellular to periplasm), encoded by WP_092688429.1 or WP_092693596.1.
- Nitrate [extracellular space] <-> Nitrate [periplasm]. Nitrate transport via diffusion (extracellular to periplasm), encoded by WP_092688429.1 or WP_092693596.1.
- Octanoate (n-C8:0) [extracellular space] <-> Octanoate (n-C8:0) [periplasm]. Octanoate transport via diffusion (extracellular to periplasm), no gene assigned.
- Phosphate [extracellular space] <-> Phosphate [periplasm]. Phosphate transport via diffusion (extracellular to periplasm), encoded by WP_092688429.1 or WP_092693596.1.
- Propionate (n-C3:0) [extracellular space] <-> Propionate (n-C3:0) [periplasm]. Propionate transport via diffusion, encoded by WP_092688429.1 or WP_092693596.1.
- L-Prolinylglycine [extracellular space] <-> L-Prolinylglycine [periplasm]. L-Prolinylglycine transport via diffusion (extracellular to periplasm), no gene assigned.
- Pyruvate [extracellular space] <-> Pyruvate [periplasm]. Pyruvate transport via diffusion (extracellular to periplasm), encoded by WP_092688429.1 or WP_092693596.1.
- D-Ribose [extracellular space] <-> D-Ribose [periplasm]. Ribose transport via diffusion (extracellular to periplasm), no gene assigned.
- Sulfite [extracellular space] <-> Sulfite [periplasm]. Sulfite transport via diffusion (extracellular to periplasm), encoded by WP_092688429.1 or WP_092693596.1.
- Sulfate [extracellular space] <-> Sulfate [periplasm]. Sulfate transport via diffusion (extracellular to periplasm), encoded by WP_092688429.1 or WP_092693596.1.
- Sucrose [extracellular space] <-> Sucrose [periplasm]. Sucrose transport transport via diffusion (extracellular to periplasm), no gene assigned.
- Sulfoacetate [extracellular space] <-> Sulfoacetate [periplasm]. Sulfoaceate transport via diffusion (extracellular to periplasm), encoded by WP_092688429.1 or WP_092693596.1.
- Taurine [extracellular space] <-> Taurine [periplasm]. Taurine transport via diffusion (extracellular to periplasm), encoded by WP_092688429.1 or WP_092693596.1.
- Thiosulfate [extracellular space] <-> Thiosulfate [periplasm]. Thiosulfate transport via diffusion (extracellular to periplasm), encoded by WP_092688429.1 or WP_092693596.1.
- L-Valine [extracellular space] <-> L-Valine [periplasm]. L-valine transport via diffusion (extracellular to periplasm), encoded by WP_092688429.1 or WP_092693596.1.
- D-Xylose [extracellular space] <-> D-Xylose [periplasm]. D-xylose transport via diffusion (extracellular to periplasm), no gene assigned.
- Zinc [extracellular space] <-> Zinc [periplasm]. Zinc (Zn+2) transport via diffusion (extracellular to periplasm), encoded by WP_092688429.1 or WP_092693596.1.